Clusters of the STRING functional association network
Organism: Lactiplantibacillus pentosus
Each line gives the genes, then the name.

BB562_03825, BB562_01575, BB562_16265, BB562_05065, BB562_03100 -> Pantothenate biosynthesis, and Phosphotransferase system, EIIC
atpC, atpD, atpG, atpA, atpH, atpF, atpE, atpB -> ATP synthesis
BB562_14360, BB562_01915, BB562_01695, BB562_01690, BB562_01685, BB562_01460, potA, BB562_01450, BB562_01445, BB562_01440, BB562_00860, BB562_00855, BB562_00395, BB562_00080, BB562_16315, BB562_15220, BB562_11130, BB562_11135, BB562_11140, BB562_11145, GCA_001188985_00883, BB562_11150, BB562_06955, glnQ, BB562_07945, BB562_07950, BB562_08670, BB562_08675, BB562_08680, BB562_09375, BB562_09380, BB562_09385, BB562_09390, BB562_12690, BB562_12695, BB562_12700, BB562_12705, BB562_13040, BB562_13045, BB562_13135, BB562_05970, BB562_05965, BB562_05960, BB562_14710, BB562_14715, BB562_14720, BB562_14725, BB562_14935, BB562_14940, BB562_01855, BB562_14950, BB562_14955, GCA_001188985_03208, BB562_02925, BB562_02930, BB562_02935, BB562_02940, BB562_02945, BB562_02950 -> ABC transporters
BB562_14360, BB562_01915, BB562_01695, BB562_01690, BB562_01685, BB562_01460, potA, BB562_01450, BB562_01445, BB562_01440, BB562_00860, BB562_00855, BB562_00395, BB562_00080, BB562_16315, BB562_15220, BB562_11130, BB562_11135, BB562_11140, BB562_11145, GCA_001188985_00883, BB562_11150, BB562_06955, glnQ, BB562_07945, BB562_07950, BB562_08670, BB562_08675, BB562_08680, BB562_09375, BB562_09380, BB562_09385, BB562_09390, BB562_12690, BB562_12695, BB562_12700, BB562_12705, BB562_13040, BB562_13045, BB562_13135, BB562_05970, BB562_05965, BB562_05960, BB562_14710, BB562_14715, BB562_14720, BB562_14725, BB562_14935, BB562_14940, BB562_01855, BB562_14950, BB562_14955 -> ABC transporters
BB562_14360, BB562_01460, potA, BB562_01450, BB562_01445, BB562_01440, BB562_00860, BB562_00855, BB562_00395, BB562_00080, BB562_16315, BB562_11130, BB562_11135, BB562_11140, BB562_11145, GCA_001188985_00883, BB562_11150, BB562_06955, glnQ, BB562_08670, BB562_08675, BB562_08680, BB562_12690, BB562_12695, BB562_12700, BB562_12705, BB562_13040, BB562_13045, BB562_13135, BB562_05970, BB562_05965, BB562_05960, BB562_14710, BB562_14715, BB562_14720, BB562_14725, BB562_14935, BB562_14940, BB562_01855, BB562_14950, BB562_14955 -> Mixed, incl. beta-Lactam resistance, and Bacterial periplasmic substrate-binding proteins
BB562_14360, BB562_00860, BB562_00855, BB562_00395, BB562_00080, BB562_16315, BB562_11130, BB562_11135, BB562_11140, BB562_11145, GCA_001188985_00883, BB562_11150, BB562_06955, glnQ, BB562_12690, BB562_12695, BB562_12700, BB562_12705, BB562_13040, BB562_13045, BB562_13135, BB562_05970, BB562_05965, BB562_05960, BB562_14710, BB562_14715, BB562_14720, BB562_14725, BB562_14935, BB562_14940, BB562_01855, BB562_14950, BB562_14955 -> beta-Lactam resistance, and Bacterial periplasmic substrate-binding proteins
BB562_14360, BB562_00860, BB562_00855, BB562_00395, BB562_00080, BB562_11130, BB562_11135, BB562_11140, BB562_11145, BB562_11150, BB562_14935, BB562_14940, BB562_01855, BB562_14950, BB562_14955 -> beta-Lactam resistance
BB562_00080, BB562_11130, BB562_11135, BB562_11140, BB562_11145, BB562_14935, BB562_14940, BB562_01855, BB562_14950, BB562_14955 -> beta-Lactam resistance
BB562_14935, BB562_14940, BB562_01855, BB562_14950, BB562_14955 -> Nickel cation transmembrane transporter activity, and Oligopeptide/dipeptide transporter, C-terminal region
BB562_06955, glnQ, BB562_12690, BB562_12695, BB562_12700, BB562_12705, BB562_05970, BB562_05965, BB562_05960, BB562_14710, BB562_14715, BB562_14720, BB562_14725 -> Mixed, incl. Bacterial periplasmic substrate-binding proteins, and ABC-type amino acid transport system, ATPase component, HisP-type
BB562_06955, glnQ, BB562_12690, BB562_12695, BB562_12700, BB562_12705 -> Amino acid ABC transporter, permease protein, 3-TM domain, and ABC-type amino acid transport system, ATPase component, HisP-type
BB562_01460, potA, BB562_01450, BB562_01445, BB562_01440 -> Polyamine transport, and ABC-type polyamine transporter activity
BB562_01695, BB562_01690, BB562_07945, BB562_07950, BB562_09375, BB562_09380, BB562_09385, BB562_09390 -> Substrate binding domain of ABC-type glycine betaine transport system, and Domain in cystathionine beta-synthase and other proteins.
BB562_02925, BB562_02930, BB562_02935, BB562_02940, BB562_02945 -> Branched-chain amino acid transport system / permease component, and Branched-chain amino acid transport
BB562_00945, BB562_00940, BB562_00935, BB562_00880, BB562_00665, BB562_00660, GCA_001188985_00386, BB562_00490, BB562_00485, thiE, BB562_00475, thiM, BB562_00465, larE, BB562_00455, BB562_00450, BB562_00445, larB, larA, BB562_00430, BB562_00425, BB562_00420, BB562_00415, BB562_00410, BB562_11715, truA, ecfT, ecfA, ecfA-2, BB562_05135, BB562_05130, BB562_05125, BB562_05120, GCA_001188985_02490, GCA_001188985_02491 -> Mixed, incl. Cobalt transport protein, and Thiamine biosynthetic process
BB562_00945, BB562_00940, BB562_00935, BB562_00880, BB562_00665, BB562_00660, GCA_001188985_00386, BB562_00490, BB562_00485, thiE, BB562_00475, thiM, BB562_00465, larE, BB562_00455, BB562_00450, BB562_00445, larB, larA, BB562_00430, BB562_00425, BB562_00420, BB562_00415, BB562_00410, BB562_11715, truA, ecfT, ecfA, ecfA-2 -> Mixed, incl. Cobalt transport protein, and Thiamine biosynthetic process
BB562_00945, BB562_00940, BB562_00935, BB562_00880, BB562_00665, BB562_00660, GCA_001188985_00386, larE, BB562_00455, BB562_00450, BB562_00445, larB, larA, BB562_00430, BB562_00425, BB562_00420, BB562_00415, BB562_00410, BB562_11715, truA, ecfT, ecfA, ecfA-2 -> Mixed, incl. Cobalt transport protein, and Nickel cation binding
BB562_00880, larE, BB562_00455, BB562_00450, BB562_00445, larB, larA, BB562_00430, BB562_00425, BB562_00420, BB562_00415, BB562_00410 -> Mixed, incl. Nickel cation binding, and Transition metal ion transport
larE, BB562_00450, BB562_00445, larB, larA, BB562_00430 -> Mixed, incl. Nickel cation binding, and PurE domain
BB562_00880, BB562_00425, BB562_00420, BB562_00415, BB562_00410 -> Transition metal ion transport, and ABC transporter, CbiO/EcfA subunit
BB562_00945, BB562_00940, BB562_00935, BB562_00665, BB562_00660, GCA_001188985_00386, BB562_11715, truA, ecfT, ecfA, ecfA-2 -> Mixed, incl. Cobalt transport protein, and ECF transporter, substrate-specific component
BB562_00945, BB562_00940, BB562_00935, BB562_00665, BB562_00660, GCA_001188985_00386 -> Mixed, incl. Cobalt transport protein, and ECF transporter, substrate-specific component-like
BB562_11715, truA, ecfT, ecfA, ecfA-2 -> Mixed, incl. tRNA pseudouridine synthesis, and ABC transporter, CbiO/EcfA subunit
BB562_00490, BB562_00485, thiE, BB562_00475, thiM -> Thiamine biosynthetic process, and Cytosine transport
BB562_05135, BB562_05130, BB562_05125, BB562_05120, GCA_001188985_02490, GCA_001188985_02491 -> Mixed, incl. ECF-type riboflavin transporter, S component, and NUDIX domain
BB562_03805, BB562_03795, BB562_03790, BB562_01795, BB562_00800, GCA_001188985_00496, BB562_15775, BB562_15770, BB562_15765, BB562_11175, BB562_06710, BB562_06715, BB562_06720, BB562_07920, BB562_08435, BB562_09220, BB562_09535, BB562_12535, BB562_12540, BB562_13050, BB562_13745, BB562_05215, BB562_02495, BB562_02405, BB562_02330, BB562_10280, GCA_001188985_03071, BB562_10175, BB562_10170, BB562_10165, BB562_10160, BB562_10155, BB562_02560, BB562_02605, BB562_02610, BB562_02615, BB562_02620, BB562_02635, BB562_02795, BB562_02955, BB562_02960, BB562_02965, BB562_02970 -> Signal, and Mycoplasma protein of unknown function, DUF285
BB562_03805, BB562_03795, BB562_03790, BB562_01795, BB562_00800, GCA_001188985_00496, BB562_15775, BB562_15770, BB562_15765, BB562_11175, BB562_07920, BB562_09220, BB562_12535, BB562_12540, BB562_13050, BB562_13745, BB562_05215, BB562_02405, BB562_02330, BB562_10280, BB562_02620, BB562_02635, BB562_02795 -> Mixed, incl. LPXTG cell wall anchor motif, and Domain of unknown function (DUF5011)
BB562_03805, BB562_03795, BB562_03790, BB562_01795, GCA_001188985_00496, BB562_11175, BB562_07920, BB562_12535, BB562_13050, BB562_13745, BB562_05215, BB562_02405, BB562_02330, BB562_10280, BB562_02620 -> Mixed, incl. LPXTG cell wall anchor motif, and Domain of unknown function (DUF5011)
BB562_03805, BB562_01795, BB562_11175, BB562_12535, BB562_13050, BB562_05215, BB562_02405, BB562_02330, BB562_10280, BB562_02620 -> Mixed, incl. LPXTG cell wall anchor motif, and Peptidase family S41
BB562_03805, BB562_12535, BB562_05215, BB562_02405, BB562_02620 -> LPXTG cell wall anchor motif, and MucBP domain
yidC, yidC-2, secG, secA, secE -> Protein transport
BB562_06710, BB562_06715, BB562_06720, GCA_001188985_03071, BB562_10175, BB562_10170, BB562_10165, BB562_10160, BB562_10155, BB562_02560, BB562_02955, BB562_02960, BB562_02965, BB562_02970 -> WxL domain surface cell wall-binding, and Extracellular matrix structural constituent
BB562_06710, BB562_06715, BB562_06720, BB562_02955, BB562_02960, BB562_02965, BB562_02970 -> Bacterial protein of unknown function (DUF916), and WxL domain surface cell wall-binding
GCA_001188985_03071, BB562_10175, BB562_10170, BB562_10165, BB562_10160, BB562_10155 -> WxL domain surface cell wall-binding, and Fn3-like domain
BB562_01655, BB562_01340, BB562_00600, BB562_00330, BB562_15665, BB562_15660, BB562_15655, BB562_15650, BB562_11125, BB562_03225, BB562_08420, BB562_11560, BB562_12265, BB562_12880, BB562_04730, BB562_04700, BB562_04205, BB562_02310, BB562_02070, BB562_14845, BB562_03090, BB562_10905 -> Mixed, incl. Collagen binding, and WxL domain
BB562_01340, BB562_00330, BB562_15665, BB562_15660, BB562_15655, BB562_15650, BB562_03225, BB562_08420, BB562_12880, BB562_04730, BB562_04700, BB562_02310, BB562_02070, BB562_03090 -> Mixed, incl. Collagen binding, and WxL domain
BB562_03225, BB562_08420, BB562_12880, BB562_02070, BB562_03090 -> Collagen binding, and VanZ like family
BB562_15665, BB562_15660, BB562_15655, BB562_15650, BB562_02310 -> WxL domain, and Fn3-like domain
BB562_00600, BB562_11125, BB562_12265, BB562_14845, BB562_10905 -> Mixed, incl. Nucleoside 2-deoxyribosyltransferase, and Transcription regulators MarR/SlyA-like
BB562_00230, GCA_001188985_01116, xrtG, BB562_06830, BB562_06835 -> Mixed, incl. Submerged biofilm formation, and Mannosylation
